Membrane bioenergetics in Salinicoccus halodurans H3B36
Subsystem of EMBL GEMs Salinicoccus halodurans H3B36, a genome-scale metabolic model of Salinicoccus halodurans H3B36. It holds 4 reactions and 10 genes.
The model file names no subsystems; reactions are grouped by the subsystem or pathway that their identifiers have in BiGG, VMH, KEGG or MetaCyc, so a group may be only a fragment of its pathway.

- FMN + H+ + NADPH => NADP+ + Flavin mononucleotide reduced in the cytosol. FMN reductase  NADPH dependent, encoded by WP_046790633.1.
- 4 H+ [cytosol] + 0.5 O2 [cytosol] + Menaquinol 7 [cytosol] => H2O [cytosol] + 4 H+ [extracellular space] + Menaquinone 7 [cytosol]. Menauinol oxidase  72 protons, encoded by WP_046789064.1 and WP_046789065.1 and WP_046789066.1 and WP_046791377.1.
- H+ + NADH + Menaquinone 7 => NAD+ + Menaquinol 7 in the cytosol. NADH dehydrogenase  Menaquinone 7  no proton, encoded by WP_046789141.1 or WP_046789486.1.
- 2 H+ [cytosol] + Nitrate [cytosol] + Menaquinol 7 [cytosol] => H2O [cytosol] + Nitrite [cytosol] + 2 H+ [extracellular space] + Menaquinone 7 [cytosol]. Nitrate reductase, encoded by WP_046789162.1 and WP_046789163.1 and WP_046789164.1.

Genes: WP_046789064.1, WP_046789065.1, WP_046789066.1, WP_046791377.1, WP_046790633.1, WP_046789141.1, WP_046789486.1, WP_046789162.1, WP_046789163.1, WP_046789164.1